Organism: Oryza meridionalis
Source: OmeridionalisCyc enzyme list, placed on PMN pathways by enzyme name (computationally predicted pathway/genome database)

Reaction steps:
1. (2E,6E)-farnesyl diphosphate => (E,E)-germacrene B + diphosphate (EC 4.2.3.71)
   enzyme: germacrene B synthase, encoded by OMERI03G16330, OMERI03G16350, OMERI03G19980, OMERI04G07340, OMERI04G07450, OMERI04G07550
2. (2E,6E)-farnesyl diphosphate => germacrene C + diphosphate (EC 4.2.3.60)
   no enzyme is linked to this step in the database
3. (2E,6E)-farnesyl diphosphate => (-)-germacrene D + diphosphate (EC 4.2.3.75)
   enzyme: (+)-germacrene D synthase, encoded by OMERI03G16330, OMERI03G16350, OMERI04G07340, OMERI04G07450, OMERI04G07550
4. (2E,6E)-farnesyl diphosphate => (+)-germacrene D + diphosphate (EC 4.2.3.77)
   enzyme: (+)-germacrene D synthase, encoded by OMERI03G16330, OMERI03G16350, OMERI04G07340, OMERI04G07450, OMERI04G07550
5. (2E,6E)-farnesyl diphosphate => (+)-(R)-germacrene-A + diphosphate (EC 4.2.3.23)
   no enzyme is linked to this step in the database

Genes (6): OMERI03G16330, OMERI03G16350, OMERI03G19980, OMERI04G07340, OMERI04G07450, OMERI04G07550

This is the pathway germacrene biosynthesis

Identifier: PWY-5733
Synonyms: germacrene pathway
Pathway class: Sesquiterpenoid Biosynthesis
Linked pathways: germacrene A -> costunolide biosynthesis I; (2E,6E)-farnesyl diphosphate -> trans, trans-farnesyl diphosphate biosynthesis
Expected taxonomic range: Magnoliopsida
Expected taxonomic range: Magnoliopsida
References: PMID 14756770, 16839518, 9701594, 12127586, 9482865, 12031443

Summary (from the reference record of this pathway):
Germacrenes are the bitter sesquiterpene olefins produced by a number of plants as compounds that possess antifeedant, antimicrobial and insecticidal properties and they are also insect pheromones. There are 4 known types of germacrenes, germacrene A, (E,E)-germacrene B, germacrene C, (-)-germacrene D, which are unstable due to their susceptibility to proton-induced cyclization towards α-selinen and β-selinene [PMID 9701594]. Most of these compounds can exist as enantiomers. germacrene A is postulated to be an intermediate bound to sesquiterpene cyclase in biosynthesis of patchoulol, aristolochene, capsidiol and vetispiradiene. (-)-germacrene D role in insect response studies shows that, the insect neurons targetting this compound, is highly selective for it amongst a host of similar compounds and conveys the significance of compounds as biological signals to the insects. Germacrene synthases, the specific sesquiterpene synthase that cyclizes (2E,6E)-farnesyl diphosphate into germacrenes have been isolated from a number of plants including, Solidago canadensis [PMID 12127586], Solanum lycopersicum [PMID 9482865], Lactuca sativa [PMID 12031443] and others. The enantiomeric-specific synthases produce different enantiomeric products [PMID 16839518]. The biosynthesis of these compounds involves stereoselective oxidizing enzymes that might be useful as catalysts in organic syntheses [PMID 9701594]. Active site modification and mutagenesis studies show that subtle changes in the active site residues are necessary for carrying out the synthesis of enantiomeric germacrenes [PMID 12127586].
